MapMan bin: Solute transport > channels > MIP family > Nodulin-26-like intrinsic protein (NIP)
Species: Setaria italica
Database: MapMan bin assignment (PLAZA 5.0)
Identifier: 24.3.1.1
Parent bin: Solute transport > channels > MIP family

Genes assigned to this bin (10):
Seita.1G318800, Seita.6G062300, Seita.6G062200, Seita.6G063300, Seita.9G193500, Seita.3G073300, Seita.6G062400, Seita.4G098700, Seita.4G180100, Seita.1G025100
